Organism: Rosenbergiella nectarea. Proteins placed by automatic annotation (unreviewed entries).

Sub-pathway: L-threonine from L-aspartate
Step 1 of 5: aspartate kinase (EC 2.7.2.4). Genes: SAMN05216522_1175 (A0A1H9MNE7)
  L-aspartate + ATP = 4-phospho-L-aspartate + ADP [RHEA:23776]
Step 1 of 5: aspartate kinase (EC 2.7.2.4); homoserine dehydrogenase (EC 1.1.1.3). Genes: SAMN05216522_101414 (A0A1H9DUK1), SAMN05216522_109158 (A0A1H9KJ89)
  L-aspartate + ATP = 4-phospho-L-aspartate + ADP [RHEA:23776]
  L-homoserine + NAD(+) = L-aspartate 4-semialdehyde + NADH + H(+) [RHEA:15757]
  L-homoserine + NADP(+) = L-aspartate 4-semialdehyde + NADPH + H(+) [RHEA:15761]
Step 2 of 5: aspartate-semialdehyde dehydrogenase (EC 1.2.1.11). Genes: asd (SAMN05216522_11057, A0A1H9KVQ2)
  L-aspartate 4-semialdehyde + phosphate + NADP(+) = 4-phospho-L-aspartate + NADPH + H(+) [RHEA:24284]
Step 4 of 5: homoserine kinase (EC 2.7.1.39). Genes: thrB (SAMN05216522_101415, A0A1H9DUF8)
  L-homoserine + ATP = O-phospho-L-homoserine + ADP + H(+) [RHEA:13985]
Step 5 of 5: threonine synthase (EC 4.2.3.1). Genes: SAMN05216522_101416 (A0A1H9DUI3)
  O-phospho-L-homoserine + H2O = L-threonine + phosphate [RHEA:10840]

Pathway: L-threonine biosynthesis (amino-acid biosynthesis) in Rosenbergiella nectarea.
